Lipoprotein biosynthesis (signal peptide cleavage) in Acinetobacter bohemicus

Class: Protein modification. Proteins placed by automatic annotation (unreviewed entries).

Other members. Genes: lspA (SAMN05444586_10187, A0A1I6URW9)
